Vesicle trafficking > endocytic trafficking > endocytic recycling > regulatory protein (EHD)
Spirodela polyrhiza, MapMan bin assignment (PLAZA 5.0)

Identifier: 22.4.4.1
Parent bin: Vesicle trafficking > endocytic trafficking > endocytic recycling

Genes assigned to this bin (1):
- Spipo5G0028000
